IMP biosynthesis via de novo pathway in Flavobacterium restrictum

Class: Purine metabolism. Proteins placed by automatic annotation (unreviewed entries).

Sub-pathway: IMP from 5-formamido-1-(5-phospho-D-ribosyl)imidazole-4-carboxamide
Step 1 of 1: IMP cyclohydrolase (EC 3.5.4.10); phosphoribosylaminoimidazolecarboxamide formyltransferase (EC 2.1.2.3). Genes: purH (FNW21_12850, A0A553DW94)
  IMP + H2O = 5-formamido-1-(5-phospho-D-ribosyl)imidazole-4-carboxamide [RHEA:18445]
  (6R)-10-formyltetrahydrofolate + 5-amino-1-(5-phospho-beta-D-ribosyl)imidazole-4-carboxamide = 5-formamido-1-(5-phospho-D-ribosyl)imidazole-4-carboxamide + (6S)-5,6,7,8-tetrahydrofolate [RHEA:22192]

Sub-pathway: N(1)-(5-phospho-D-ribosyl)glycinamide from 5-phospho-alpha-D-ribose 1-diphosphate
Step 2 of 2: phosphoribosylamine--glycine ligase (EC 6.3.4.13). Genes: purD (FNW21_06635, A0A553E612)
  5-phospho-beta-D-ribosylamine + glycine + ATP = N(1)-(5-phospho-beta-D-ribosyl)glycinamide + ADP + phosphate + H(+) [RHEA:17453]

Sub-pathway: N(2)-formyl-N(1)-(5-phospho-D-ribosyl)glycinamide from N(1)-(5-phospho-D-ribosyl)glycinamide (10-formyl THF route)
Step 1 of 1: phosphoribosylglycinamide formyltransferase 1 (EC 2.1.2.2). Genes: FNW21_13200 (A0A553DV55)
  N(1)-(5-phospho-beta-D-ribosyl)glycinamide + (6R)-10-formyltetrahydrofolate = N(2)-formyl-N(1)-(5-phospho-beta-D-ribosyl)glycinamide + (6S)-5,6,7,8-tetrahydrofolate + H(+) [RHEA:15053]

Sub-pathway: N(2)-formyl-N(1)-(5-phospho-D-ribosyl)glycinamide from N(1)-(5-phospho-D-ribosyl)glycinamide (formate route)
Step 1 of 1: phosphoribosylglycinamide formyltransferase 2 (EC 6.3.1.21). Genes: purT (FNW21_10645, A0A553E1Z2)
  N(1)-(5-phospho-beta-D-ribosyl)glycinamide + formate + ATP = N(2)-formyl-N(1)-(5-phospho-beta-D-ribosyl)glycinamide + ADP + phosphate + H(+) [RHEA:24829]

Sub-pathway: 5-amino-1-(5-phospho-D-ribosyl)imidazole from N(2)-formyl-N(1)-(5-phospho-D-ribosyl)glycinamide
Step 1 of 2: phosphoribosylformylglycinamidine synthase (EC 6.3.5.3). Genes: purL (FNW21_00250, A0A553ECN3)
  N(2)-formyl-N(1)-(5-phospho-beta-D-ribosyl)glycinamide + L-glutamine + ATP + H2O = 2-formamido-N(1)-(5-O-phospho-beta-D-ribosyl)acetamidine + L-glutamate + ADP + phosphate + H(+) [RHEA:17129]
Step 2 of 2: phosphoribosylformylglycinamidine cyclo-ligase (EC 6.3.3.1). Genes: FNW21_04700 (A0A553E8Z5)
  2-formamido-N(1)-(5-O-phospho-beta-D-ribosyl)acetamidine + ATP = 5-amino-1-(5-phospho-beta-D-ribosyl)imidazole + ADP + phosphate + H(+) [RHEA:23032]

Sub-pathway: 5-amino-1-(5-phospho-D-ribosyl)imidazole-4-carboxylate from 5-amino-1-(5-phospho-D-ribosyl)imidazole (N5-CAIR route)
Step 1 of 2: 5-(carboxyamino)imidazole ribonucleotide synthase (EC 6.3.4.18). Genes: purK (FNW21_07505, A0A553E4S3)
  5-amino-1-(5-phospho-beta-D-ribosyl)imidazole + hydrogencarbonate + ATP = 5-carboxyamino-1-(5-phospho-D-ribosyl)imidazole + ADP + phosphate + 2 H(+) [RHEA:19317]
Step 2 of 2: 5-(carboxyamino)imidazole ribonucleotide mutase (EC 5.4.99.18). Genes: purE (FNW21_07490, A0A553E5A8)
  5-carboxyamino-1-(5-phospho-D-ribosyl)imidazole + H(+) = 5-amino-1-(5-phospho-D-ribosyl)imidazole-4-carboxylate [RHEA:13193]

Sub-pathway: 5-amino-1-(5-phospho-D-ribosyl)imidazole-4-carboxamide from 5-amino-1-(5-phospho-D-ribosyl)imidazole-4-carboxylate
Step 1 of 2: phosphoribosylaminoimidazolesuccinocarboxamide synthase (EC 6.3.2.6). Genes: purC (FNW21_06300, A0A553E7B2)
  5-amino-1-(5-phospho-D-ribosyl)imidazole-4-carboxylate + L-aspartate + ATP = (2S)-2-[5-amino-1-(5-phospho-beta-D-ribosyl)imidazole-4-carboxamido]succinate + ADP + phosphate + 2 H(+) [RHEA:22628]
Step 2 of 2: adenylosuccinate lyase (EC 4.3.2.2). Genes: purB (FNW21_04835, A0A553E8P9)
  N(6)-(1,2-dicarboxyethyl)-AMP = fumarate + AMP [RHEA:16853]
  (2S)-2-[5-amino-1-(5-phospho-beta-D-ribosyl)imidazole-4-carboxamido]succinate = 5-amino-1-(5-phospho-beta-D-ribosyl)imidazole-4-carboxamide + fumarate [RHEA:23920]

Sub-pathway: formate from 10-formyl-5,6,7,8-tetrahydrofolate
Step 1 of 1: formyltetrahydrofolate deformylase (EC 3.5.1.10). Genes: purU (FNW21_02255, A0A553EBF2)
  (6R)-10-formyltetrahydrofolate + H2O = (6S)-5,6,7,8-tetrahydrofolate + formate + H(+) [RHEA:19833]
